Methane metabolism - Allochromatium tepidum
KEGG pathway atep00680
Organism: Allochromatium tepidum (Prokaryotes > Bacteria > other Gammaproteobacteria > Allochromatium)
Derived from the reference map by orthology, which does not show that the pathway is active here.
Class: Metabolism > Energy metabolism

[Serine biosynthesis, glycerate-3P => serine (module M00020, complete in this genome)]
1. 3-Phospho-D-glycerate => 3-Phosphonooxypyruvate. 3-Phospho-D-glycerate + NAD+ <=> 3-Phosphonooxypyruvate + NADH + H+ (R01513, EC 1.1.1.95). Catalysed by D-3-phosphoglycerate dehydrogenase / 2-oxoglutarate reductase: Atep_12140.
2. 3-Phosphonooxypyruvate => O-Phospho-L-serine. O-Phospho-L-serine + 2-Oxoglutarate <=> 3-Phosphonooxypyruvate + L-Glutamate (R04173, EC 2.6.1.52). Catalysed by phosphoserine aminotransferase: serC_1 (Atep_14640), serC_2 (Atep_18960).
3. O-Phospho-L-serine => L-Serine. O-Phospho-L-serine + H2O <=> L-Serine + Orthophosphate (R00582, EC 3.1.3.3). Catalysed by phosphoserine phosphatase: serB (Atep_06090).

[Formaldehyde assimilation, serine pathway (module M00346, partly present)]
1. Glycine => L-Serine. 5,10-Methylenetetrahydrofolate + Glycine + H2O <=> Tetrahydrofolate + L-Serine (R00945, EC 2.1.2.1). Catalysed by glycine hydroxymethyltransferase: glyA (Atep_20080).
2. L-Serine => Hydroxypyruvate. L-Serine + Glyoxylate <=> Hydroxypyruvate + Glycine (R00588, EC 2.6.1.45). Catalysed by alanine-glyoxylate transaminase / serine-glyoxylate transaminase / serine-pyruvate transaminase: Atep_07320.
3. Hydroxypyruvate => D-Glycerate. Reaction R01388. No gene is listed for this step.
4. D-Glycerate => 2-Phospho-D-glycerate. D-Glycerate + ATP <=> 2-Phospho-D-glycerate + ADP (R08572, EC 2.7.1.165). Catalysed by glycerate 2-kinase: Atep_11690.
5. 2-Phospho-D-glycerate <=> Phosphoenolpyruvate. 2-Phospho-D-glycerate <=> Phosphoenolpyruvate + H2O (R00658, EC 4.2.1.11). Catalysed by enolase 1/2/3: eno (Atep_06790).
6. Phosphoenolpyruvate => Oxaloacetate. Orthophosphate + Oxaloacetate <=> H2O + Phosphoenolpyruvate + CO2 (R00345, EC 4.1.1.31). Catalysed by phosphoenolpyruvate carboxylase: ppc (Atep_27720).
7. Oxaloacetate => (S)-Malate. Reaction R00342. No gene is listed for this step.
8. (S)-Malate => L-Malyl-CoA. Reaction R01256. No gene is listed for this step.
9. L-Malyl-CoA => Glyoxylate. Reaction R00473. No gene is listed for this step.
10. Glyoxylate => Glycine. Reaction R00588 (Atep_07320), as in step 2 of module M00346.

[Formaldehyde assimilation, xylulose monophosphate pathway (module M00344, partly present)]
1. Formaldehyde => Glycerone. Reaction R01440. No gene is listed for this step.
2. Glycerone => Glycerone phosphate. Reaction R01011. No gene is listed for this step.
3. Glycerone phosphate <=> D-Fructose 1,6-bisphosphate. D-Fructose 1,6-bisphosphate <=> Glycerone phosphate + D-Glyceraldehyde 3-phosphate (R01068, EC 4.1.2.13). Catalysed by fructose-bisphosphate aldolase, class II: fba (Atep_06980).
4. D-Fructose 1,6-bisphosphate => D-Fructose 6-phosphate. D-Fructose 1,6-bisphosphate + H2O <=> D-Fructose 6-phosphate + Orthophosphate (R00762, EC 3.1.3.11). Catalysed by fructose-1,6-bisphosphatase I: fbp (Atep_23200).

[Further reactions]
Acetate <=> Acetyl phosphate. ATP + Acetate <=> ADP + Acetyl phosphate (R00315, EC 2.7.2.1). Catalysed by acetate kinase: ackA (Atep_09630).
Acetyl phosphate <=> Acetyl-CoA. Acetyl-CoA + Orthophosphate <=> CoA + Acetyl phosphate (R00230, EC 2.3.1.8). Catalysed by phosphate acetyltransferase: pta (Atep_09620).
Acetate <=> Acetyl-CoA. ATP + Acetate + CoA <=> AMP + Diphosphate + Acetyl-CoA (R00235, EC 6.2.1.1). Catalysed by acetyl-CoA synthetase: acsA (Atep_03360).
D-Fructose 6-phosphate => D-Fructose 1,6-bisphosphate. ATP + D-Fructose 6-phosphate <=> ADP + D-Fructose 1,6-bisphosphate (R00756, EC 2.7.1.11). Catalysed by ATP-dependent phosphofructokinase / diphosphate-dependent phosphofructokinase: pfp (Atep_28700).
L-Serine => 5,10-Methylenetetrahydromethanopterin. L-Serine + 5,6,7,8-Tetrahydromethanopterin <=> 5,10-Methylenetetrahydromethanopterin + Glycine + H2O (R09099, EC 2.1.2.1). Catalysed by glycine hydroxymethyltransferase: glyA.
2-Phospho-D-glycerate <=> 3-Phospho-D-glycerate (R01518, EC 5.4.2.12). Catalysed by 2,3-bisphosphoglycerate-independent phosphoglycerate mutase: gpmI (Atep_20840).
Pyruvate => Phosphoenolpyruvate. ATP + Pyruvate + H2O <=> AMP + Phosphoenolpyruvate + Orthophosphate (R00199, EC 2.7.9.2). Catalysed by pyruvate, water dikinase: Atep_01960.

[Modules complete in this genome]
Serine biosynthesis, glycerate-3P => serine (M00020)
